folate transformations I in Halopteris paniculata
Subsystem of phaeogem Halopteris paniculata, a genome-scale metabolic model of Halopteris paniculata. It holds 10 reactions and 20 genes.

1. 5-methyltetrahydrofolate:NAD+ oxidoreductase
   a 5-methyltetrahydrofolate + NAD(P)+ <=> a 5,10-methylenetetrahydrofolate + NAD(P)H + H+  (cytosol)
   Genes: (H_paniculata_contig772_15739_1) or (H_paniculata_contig27_7390_1)

2. 5,10-methylenetetrahydrofolate:NAD+ oxidoreductase
   a 5,10-methylenetetrahydrofolate + NAD+ => a 5,10-methenyltetrahydrofolate + NADH  (cytosol)
   Genes: (H_paniculata_contig82045_16232_1) or (H_paniculata_contig11366_877_1)

3. 5,10-Methenyltetrahydrofolate 5-hydrolase(decyclizing)
   a 5,10-methenyltetrahydrofolate + H2O <=> an N10-formyltetrahydrofolate + H+  (cytosol)
   Genes: (H_paniculata_contig348_9280_1) or (H_paniculata_contig702_14970_1) or (H_paniculata_contig135_2170_1) or (H_paniculata_contig82045_16232_1 and H_paniculata_contig135_2170_1) or (H_paniculata_contig82045_16232_1 and H_paniculata_contig135_2170_1 and H_paniculata_contig348_9280_1) or (H_paniculata_contig5478_12940_1) or (H_paniculata_contig82045_16232_1)

4. 10-Formyltetrahydrofolate amidohydrolase
   an N10-formyltetrahydrofolate + H2O => a tetrahydrofolate + formate + H+  (cytosol)
   Genes: H_paniculata_contig363_9620_1

5. Formate:tetrahydrofolate ligase (ADP-forming)
   a tetrahydrofolate + ATP + formate => an N10-formyltetrahydrofolate + ADP + phosphate  (cytosol)
   Genes: (H_paniculata_contig702_14970_1) or (H_paniculata_contig348_9280_1) or (H_paniculata_contig82045_16232_1 and H_paniculata_contig135_2170_1) or (H_paniculata_contig82045_16232_1) or (H_paniculata_contig135_2170_1) or (H_paniculata_contig82045_16232_1 and H_paniculata_contig135_2170_1 and H_paniculata_contig348_9280_1)

6. glycine synthase
   glycine + a tetrahydrofolate + NAD+ <=> a 5,10-methylenetetrahydrofolate + ammonium + CO2 + NADH  (cytosol)
   Genes: H_paniculata_contig10390_262_1

7. 5,10-Methylenetetrahydrofolate:glycine hydroxymethyltransferase
   L-serine + a tetrahydrofolate <=> glycine + a 5,10-methylenetetrahydrofolate + H2O  (cytosol)
   Genes: (H_paniculata_contig13371_2109_1) or (H_paniculata_contig1672_3793_1) or (H_paniculata_contig34123_9116_1 and H_paniculata_contig36738_9712_1)

8. 5,10-methylenetetrahydrofolate:NADP+ oxidoreductase
   a 5,10-methylenetetrahydrofolate + NADP+ <=> a 5,10-methenyltetrahydrofolate + NADPH  (cytosol)
   Genes: (H_paniculata_contig348_9280_1) or (H_paniculata_contig82045_16232_1 and H_paniculata_contig135_2170_1) or (H_paniculata_contig702_14970_1) or (H_paniculata_contig82045_16232_1) or (H_paniculata_contig135_2170_1) or (H_paniculata_contig82045_16232_1 and H_paniculata_contig135_2170_1 and H_paniculata_contig348_9280_1) or (H_paniculata_contig5478_12940_1)

9. 5-Formyltetrahydrofolate cyclo-ligase (ADP-forming)
   a (6S)-5-formyltetrahydrofolate + ATP => a 5,10-methenyltetrahydrofolate + ADP + phosphate  (cytosol)
   Genes: (H_paniculata_contig1666_3760_1) or (H_paniculata_contig475_11798_1)

10. 5-Methyltetrahydrofolate:L-homocysteine S-methyltransferase
   a 5-methyltetrahydrofolate + L-homocysteine => L-methionine + a tetrahydrofolate  (cytosol)
   Genes: (H_paniculata_contig3900_10168_1 and H_paniculata_contig15147_3042_1) or (H_paniculata_contig7986_16005_1) or (H_paniculata_contig3900_10168_1 and H_paniculata_contig3900_10169_1 and H_paniculata_contig15147_3042_1) or (H_paniculata_contig3900_10169_1) or (H_paniculata_contig3900_10168_1) or (H_paniculata_contig15147_3042_1)

Genes: H_paniculata_contig82045_16232_1, H_paniculata_contig11366_877_1, H_paniculata_contig772_15739_1, H_paniculata_contig27_7390_1, H_paniculata_contig1666_3760_1, H_paniculata_contig475_11798_1, H_paniculata_contig702_14970_1, H_paniculata_contig348_9280_1, H_paniculata_contig135_2170_1, H_paniculata_contig363_9620_1, H_paniculata_contig10390_262_1, H_paniculata_contig13371_2109_1, H_paniculata_contig1672_3793_1, H_paniculata_contig34123_9116_1, H_paniculata_contig36738_9712_1, H_paniculata_contig3900_10168_1, H_paniculata_contig15147_3042_1, H_paniculata_contig7986_16005_1, H_paniculata_contig3900_10169_1, H_paniculata_contig5478_12940_1